Organism: Homo sapiens

Predicted complexes listed under this subunit:
CAMSAP1, [this subunit] [hu.MAP]

Subunit: HNRNPLL